# Tyrosine metabolism - Isoptericola dokdonensis
KEGG pathway ido00350
Organism: Isoptericola dokdonensis (Prokaryotes > Bacteria > Actinomycetota > Isoptericola)
The steps and any description are KEGG's general ones. This genome's genes are matched to them by orthology.
Class: Metabolism > Amino acid metabolism

Reactions
  L-Tyrosine <=> 3-(4-Hydroxyphenyl)pyruvate. L-Tyrosine + 2-Oxoglutarate <=> 3-(4-Hydroxyphenyl)pyruvate + L-Glutamate (R00734, EC 2.6.1.9). Catalysed by histidinol-phosphate aminotransferase: hisC (I598_0947), pat_2 (I598_2181).
  3,4-Dihydroxyphenylacetaldehyde => 3,4-Dihydroxyphenylacetate. 3,4-Dihydroxyphenylacetaldehyde + NAD+ + H2O <=> 3,4-Dihydroxyphenylacetate + NADH + H+ (R03300, EC 1.2.1.39). Catalysed by phenylacetaldehyde dehydrogenase: betB (I598_2666).
  4-Hydroxyphenylacetaldehyde <=> 4-Hydroxyphenylacetate. 4-Hydroxyphenylacetaldehyde + NAD+ + H2O <=> 4-Hydroxyphenylacetate + NADH + H+ (R02695, EC 1.2.1.39). Catalysed by phenylacetaldehyde dehydrogenase: betB.
  2-Hydroxyhepta-2,4-dienedioate => 2,4-Dihydroxyhept-2-enedioate. 2-Hydroxyhepta-2,4-dienedioate + H2O <=> 2,4-Dihydroxyhept-2-enedioate (R06897, EC 4.2.1.-). Catalysed by 2-oxo-hept-3-ene-1,7-dioate hydratase: mhpD (I598_2449).
  2,4-Dihydroxyhept-2-enedioate => Succinate semialdehyde. Succinate semialdehyde + Pyruvate <=> 2,4-Dihydroxyhept-2-enedioate (R01647, EC 4.1.2.52). Catalysed by 4-hydroxy-2-oxoheptanedioate aldolase: hpcH (I598_2448).
  Succinate semialdehyde => Succinate. Succinate semialdehyde + NAD+ + H2O <=> Succinate + NADH + H+ (R00713, EC 1.2.1.16). Catalysed by succinate-semialdehyde dehydrogenase / glutarate-semialdehyde dehydrogenase: gabD1 (I598_0170), gabD (I598_1028), gabD2 (I598_1559), davD (I598_2466).
  Succinate semialdehyde => Succinate. Succinate semialdehyde + NADP+ + H2O <=> Succinate + NADPH + H+ (R00714, EC 1.2.1.16, 1.2.1.79). Catalysed by succinate-semialdehyde dehydrogenase / glutarate-semialdehyde dehydrogenase: gabD1, gabD, gabD2, davD.
  2-Oxohept-3-enedioate => 2,4-Dihydroxyhept-2-enedioate. 2-Oxohept-3-enedioate + H2O <=> 2,4-Dihydroxyhept-2-enedioate (R04132, EC 4.2.1.-). Catalysed by 2-oxo-hept-3-ene-1,7-dioate hydratase: mhpD.
  3,4-Dihydroxyphenylethyleneglycol <=> 3,4-Dihydroxymandelaldehyde. 3,4-Dihydroxyphenylethyleneglycol + NAD+ <=> 3,4-Dihydroxymandelaldehyde + NADH + H+ (R04880, EC 1.1.1.1). Catalysed by alcohol dehydrogenase, propanol-preferring: adh_1 (I598_0628), adh_2 (I598_1268).
